Organism: Sodaliphilus pleomorphus. Proteins placed by automatic annotation (unreviewed entries).

Sub-pathway: CoA from (R)-pantothenate
Step 3 of 5: phosphopantothenoylcysteine decarboxylase (EC 4.1.1.36); phosphopantothenate--cysteine ligase (CTP) (EC 6.3.2.5). Genes: coaBC (FYJ29_01140, A0A6L5X7X5)
  N-[(R)-4-phosphopantothenoyl]-L-cysteine + H(+) = (R)-4'-phosphopantetheine + CO2 [RHEA:16793]
  (R)-4'-phosphopantothenate + L-cysteine + CTP = N-[(R)-4-phosphopantothenoyl]-L-cysteine + CMP + diphosphate + H(+) [RHEA:19397]
Step 4 of 5: pantetheine-phosphate adenylyltransferase (EC 2.7.7.3). Genes: coaD (FYJ29_07780, A0A6L5XE32)
  (R)-4'-phosphopantetheine + ATP + H(+) = 3'-dephospho-CoA + diphosphate [RHEA:19801]
Step 5 of 5: dephospho-CoA kinase (EC 2.7.1.24). Genes: coaE (FYJ29_08795, A0A6L5XBM0)
  3'-dephospho-CoA + ATP = ADP + CoA + H(+) [RHEA:18245]

Pathway: coenzyme A biosynthesis (cofactor biosynthesis) in Sodaliphilus pleomorphus.
